(R)-pantothenate biosynthesis in Oceanicola granulosus HTCC2516

Class: Cofactor biosynthesis. Proteins placed by automatic annotation (unreviewed entries).

Sub-pathway: (R)-pantoate from 3-methyl-2-oxobutanoate
Step 1 of 2: 3-methyl-2-oxobutanoate hydroxymethyltransferase (EC 2.1.2.11). Genes: panB (OG2516_13771, Q2CDZ3)
  (6R)-5,10-methylene-5,6,7,8-tetrahydrofolate + 3-methyl-2-oxobutanoate + H2O = 2-dehydropantoate + (6S)-5,6,7,8-tetrahydrofolate [RHEA:11824]

Sub-pathway: (R)-pantothenate from (R)-pantoate and beta-alanine
Step 1 of 1: pantoate--beta-alanine ligase (AMP-forming) (EC 6.3.2.1). Genes: panC (OG2516_13776, Q2CDZ2)
  (R)-pantoate + beta-alanine + ATP = (R)-pantothenate + AMP + diphosphate + H(+) [RHEA:10912]
